Peptidoglycan biosynthesis in Lactiplantibacillus mudanjiangensis

Class: Cell wall biogenesis. Proteins placed by automatic annotation (unreviewed entries).

Member: D-alanine--D-alanine ligase (EC 6.3.2.4). Genes: ddl (MUDAN_MDHGFNIF_01464, A0A660E9S8)
  2 D-alanine + ATP = D-alanyl-D-alanine + ADP + phosphate + H(+) [RHEA:11224]
Member: UDP-N-acetylmuramate dehydrogenase (EC 1.3.1.98). Genes: murB (MUDAN_MDHGFNIF_03579, A0A660DVY6), murB (MUDAN_MDHGFNIF_00485, A0A660DYY4)
  UDP-N-acetyl-alpha-D-muramate + NADP(+) = UDP-N-acetyl-3-O-(1-carboxyvinyl)-alpha-D-glucosamine + NADPH + H(+) [RHEA:12248]
Member: glutamate racemase (EC 5.1.1.3). Genes: murI (MUDAN_MDHGFNIF_02591, A0A660E175), murI (MUDAN_MDHGFNIF_01522, A0A660EAD2)
  L-glutamate = D-glutamate [RHEA:12813]
Member: UDP-N-acetylmuramoyl-L-alanine--D-glutamate ligase (EC 6.3.2.9). Genes: murD (MUDAN_MDHGFNIF_01619, A0A660EA47)
  UDP-N-acetyl-alpha-D-muramoyl-L-alanine + D-glutamate + ATP = UDP-N-acetyl-alpha-D-muramoyl-L-alanyl-D-glutamate + ADP + phosphate + H(+) [RHEA:16429]
Member: UDP-N-acetylglucosamine 1-carboxyvinyltransferase (EC 2.5.1.7). Genes: murA (MUDAN_MDHGFNIF_00737, A0A660E107), murA (MUDAN_MDHGFNIF_01451, A0A660E2E4)
  phosphoenolpyruvate + UDP-N-acetyl-alpha-D-glucosamine = UDP-N-acetyl-3-O-(1-carboxyvinyl)-alpha-D-glucosamine + phosphate [RHEA:18681]
Member: phospho-N-acetylmuramoyl-pentapeptide-transferase (EC 2.7.8.13). Genes: mraY (MUDAN_MDHGFNIF_01618, A0A660E1Q3)
  UDP-N-acetyl-alpha-D-muramoyl-L-alanyl-gamma-D-glutamyl-L-lysyl-D-alanyl-D-alanine + di-trans,octa-cis-undecaprenyl phosphate = Mur2Ac(oyl-L-Ala-gamma-D-Glu-L-Lys-D-Ala-D-Ala)-di-trans,octa-cis-undecaprenyl diphosphate + UMP [RHEA:21920]
Member: undecaprenyldiphospho-muramoylpentapeptide beta-N-acetylglucosaminyltransferase (EC 2.4.1.227). Genes: murG (MUDAN_MDHGFNIF_01620, A0A660E3T3)
  Mur2Ac(oyl-L-Ala-gamma-D-Glu-L-Lys-D-Ala-D-Ala)-di-trans,octa-cis-undecaprenyl diphosphate + UDP-N-acetyl-alpha-D-glucosamine = beta-D-GlcNAc-(1->4)-Mur2Ac(oyl-L-Ala-gamma-D-Glu-L-Lys-D-Ala-D-Ala)-di-trans,octa-cis-undecaprenyl diphosphate + UDP + H(+) [RHEA:23192]
Member: UDP-N-acetylmuramate--L-alanine ligase (EC 6.3.2.8). Genes: murC (MUDAN_MDHGFNIF_01252, A0A660EB13)
  UDP-N-acetyl-alpha-D-muramate + L-alanine + ATP = UDP-N-acetyl-alpha-D-muramoyl-L-alanine + ADP + phosphate + H(+) [RHEA:23372]
Member: UDP-N-acetylmuramoyl-L-alanyl-D-glutamate--2,6-diaminopimelate ligase (EC 6.3.2.13). Genes: murE (MUDAN_MDHGFNIF_01004, A0A660E8M5)
  UDP-N-acetyl-alpha-D-muramoyl-L-alanyl-D-glutamate + meso-2,6-diaminopimelate + ATP = UDP-N-acetyl-alpha-D-muramoyl-L-alanyl-gamma-D-glutamyl-meso-2,6-diaminopimelate + ADP + phosphate + H(+) [RHEA:23676]
Member: UDP-N-acetylmuramoyl-tripeptide--D-alanyl-D-alanine ligase (EC 6.3.2.10). Genes: murF (MUDAN_MDHGFNIF_00729, A0A660E023)
  D-alanyl-D-alanine + UDP-N-acetyl-alpha-D-muramoyl-L-alanyl-gamma-D-glutamyl-meso-2,6-diaminopimelate + ATP = UDP-N-acetyl-alpha-D-muramoyl-L-alanyl-gamma-D-glutamyl-meso-2,6-diaminopimeloyl-D-alanyl-D-alanine + ADP + phosphate + H(+) [RHEA:28374]
  UDP-N-acetyl-alpha-D-muramoyl-L-alanyl-gamma-D-glutamyl-L-lysine + D-alanyl-D-alanine + ATP = UDP-N-acetyl-alpha-D-muramoyl-L-alanyl-gamma-D-glutamyl-L-lysyl-D-alanyl-D-alanine + ADP + phosphate + H(+) [RHEA:16085]
Member: lipid II isoglutaminyl synthase (glutamine-hydrolyzing) (EC 6.3.5.13); glutaminase (EC 3.5.1.2). Genes: gatD (MUDAN_MDHGFNIF_01434, A0A660E9Q2)
  beta-D-GlcNAc-(1->4)-Mur2Ac(oyl-L-Ala-gamma-D-Glu-L-Lys-D-Ala-D-Ala)-di-trans,octa-cis-undecaprenyl diphosphate + L-glutamine + ATP + H2O = beta-D-GlcNAc-(1->4)-Mur2Ac(oyl-L-Ala-D-isoglutaminyl-L-Lys-D-Ala-D-Ala)-di-trans,octa-cis-undecaprenyl diphosphate + L-glutamate + ADP + phosphate + H(+) [RHEA:57928]
  L-glutamine + H2O = L-glutamate + NH4(+) [RHEA:15889]
Member: lipid II isoglutaminyl synthase (glutamine-hydrolyzing) (EC 6.3.5.13). Genes: murT (MUDAN_MDHGFNIF_01435, A0A660E3A1)
  beta-D-GlcNAc-(1->4)-Mur2Ac(oyl-L-Ala-gamma-D-Glu-L-Lys-D-Ala-D-Ala)-di-trans,octa-cis-undecaprenyl diphosphate + L-glutamine + ATP + H2O = beta-D-GlcNAc-(1->4)-Mur2Ac(oyl-L-Ala-D-isoglutaminyl-L-Lys-D-Ala-D-Ala)-di-trans,octa-cis-undecaprenyl diphosphate + L-glutamate + ADP + phosphate + H(+) [RHEA:57928]
  beta-D-GlcNAc-(1->4)-Mur2Ac(oyl-L-Ala-gamma-D-Glu-L-Lys-D-Ala-D-Ala)-di-trans,octa-cis-undecaprenyl diphosphate + ATP = beta-D-GlcNAc-(1->4)-Mur2Ac(oyl-L-Ala-gamma-D-O-P-Glu-L-Lys-D-Ala-D-Ala)-di-trans,octa-cis-undecaprenyl diphosphate + ADP [RHEA:59488]
  beta-D-GlcNAc-(1->4)-Mur2Ac(oyl-L-Ala-gamma-D-O-P-Glu-L-Lys-D-Ala-D-Ala)-di-trans,octa-cis-undecaprenyl diphosphate + NH4(+) = beta-D-GlcNAc-(1->4)-Mur2Ac(oyl-L-Ala-D-isoglutaminyl-L-Lys-D-Ala-D-Ala)-di-trans,octa-cis-undecaprenyl diphosphate + phosphate + H(+) [RHEA:57932]
Other members. Genes: MUDAN_MDHGFNIF_00650 (A0A660DXL6), MUDAN_MDHGFNIF_00714 (A0A660E2Y6), MUDAN_MDHGFNIF_02162 (A0A660E338)
